Mannan Metabolism in Parabacteroides chartae DSM 24967
Subsystem of EMBL GEMs Parabacteroides chartae DSM 24967, a genome-scale metabolic model of Parabacteroides chartae DSM 24967. It holds 6 reactions and 2 genes.
The model file names no subsystems; reactions are grouped by the subsystem or pathway that their identifiers have in BiGG, VMH, KEGG or MetaCyc, so a group may be only a fragment of its pathway.

- 149 H2O + Galactomannan (n=600 repeat units mannose, alpha-1,4 man) => 150 Galactomannan(n=4 repeat units mannose, alpha-1,4 man) in the extracellular space. Hydrolysis of galactomannan (extracellular), encoded by B5X57_RS11820 [WP_079683882_1].
- 99 H2O + Galactomannan (n=600 repeat units mannose, alpha-1,4 man) => 100 Galactomannan(n=6 repeat units mannose, alpha-1,4 man) in the extracellular space. Hydrolysis of galactomannan (extracellular), encoded by B5X57_RS11820 [WP_079683882_1].
- 124 H2O + Galactomannan (n=600 repeat units mannose, alpha-1,4 man) => 75 Galactomannan(n=4 repeat units mannose, alpha-1,4 man) + 50 Galactomannan(n=6 repeat units mannose, alpha-1,4 man) in the extracellular space. Hydrolysis of galactomannan (extracellular), encoded by B5X57_RS11820 [WP_079683882_1].
- H2O + Mannotetraose => D-Mannose + Mannotriose (beta-1,4) in the cytosol. Mannase, encoded by WP_079684427.1.
- H2O + Mannotriose (beta-1,4) => D-Mannose + Mannobiose (beta-1,4) in the cytosol. Mannase, encoded by WP_079684427.1.
- H2O + Mannobiose (beta-1,4) => 2 D-Mannose in the cytosol. Mannase, encoded by WP_079684427.1.